Pathway: Novobiocin biosynthesis - Endozoicomonas montiporae
KEGG pathway emp00401
Organism: Endozoicomonas montiporae (Prokaryotes > Bacteria > other Gammaproteobacteria > Endozoicomonas)
The steps and any description are KEGG's general ones. This genome's genes are matched to them by orthology.
Class: Metabolism > Biosynthesis of other secondary metabolites

Reactions
L-Tyrosine <=> 3-(4-Hydroxyphenyl)pyruvate. L-Tyrosine + 2-Oxoglutarate <=> 3-(4-Hydroxyphenyl)pyruvate + L-Glutamate (R00734, EC 2.6.1.1, 2.6.1.9). Catalysed by aspartate aminotransferase: aspB1 (EZMO1_2222), aspB2 (EZMO1_4046); histidinol-phosphate aminotransferase: hisC1 (EZMO1_2733), hisC2 (EZMO1_4612).
Prephenate => 3-(4-Hydroxyphenyl)pyruvate. Prephenate + NAD+ <=> 3-(4-Hydroxyphenyl)pyruvate + CO2 + NADH + H+ (R01728, EC 1.3.1.12). Catalysed by cyclohexadieny/prephenate dehydrogenase / 3-phosphoshikimate 1-carboxyvinyltransferase: aroA (EZMO1_2732).
